# Cobalamin transport and metabolism - Tribolium castaneum (red flour beetle)
KEGG pathway tca04980
Organism: Tribolium castaneum (red flour beetle) (Eukaryotes > Animals > Insects > Coleoptera)
The steps and any description are KEGG's general ones. This genome's genes are matched to them by orthology.
Class: Organismal Systems > Digestive system

## Interactions and regulation (reference wiring, genes placed by orthology)
- 100142539 [ZNF143_76] binds Hcf.
- 663166 [MMAB] activates Cob(II)alamin by binding.
- Cob(II)alamin binds 103313606 [MMADHC].
- Cob(II)alamin activates 103313606 [MMADHC] by binding.
- 103313606 [MMADHC] changes state to Cob(II)alamin.
- [Methionine synthase]-cob(II)alamin activates 655238 [MTRR] by binding.

## Genes
- 103313606: methylmalonic aciduria and homocystinuria type D homolog, mitochondrial [K26006]
- 663166: cob(I)yrinic acid a,c-diamide adenosyltransferase, mitochondrial [K00798; EC 2.5.1.17]
- 655238: methionine synthase reductase [K00597; EC 1.16.1.8]
- 100142539: zinc finger protein 143 [K20828]
- Hcf (657767): host cell factor 2 [K14966]
- 659484: peroxiredoxin 1 [K13279; EC 1.11.1.24]
- 659393: peroxiredoxin 1 [K13279; EC 1.11.1.24]
